EMBL GEMs Pseudomonas litoralis 2SM5: Pentose phosphate pathway
Organism: Pseudomonas litoralis 2SM5
13 reactions and 10 genes.
The model file names no subsystems; reactions are grouped by the subsystem or pathway that their identifiers have in BiGG, VMH, KEGG or MetaCyc, so a group may be only a fragment of its pathway.

1. Glucose 6-phosphate dehydrogenase, EC 1.1.1.49
   D-Glucose 6-phosphate + NADP+ <-> 6-phospho-D-glucono-1,5-lactone + H+ + NADPH  (cytosol)
   Genes: WP_090276608.1

2. 6-phosphogluconolactonase, EC 3.1.1.31
   6-phospho-D-glucono-1,5-lactone + H2O -> 6-Phospho-D-gluconate + H+  (cytosol)
   Genes: WP_090272173.1

3. 6-phosphogluconate dehydratase, EC 4.2.1.12
   6-Phospho-D-gluconate -> 2-Dehydro-3-deoxy-D-gluconate 6-phosphate + H2O  (cytosol)
   Genes: WP_090272172.1

4. 2-dehydro-3-deoxy-phosphogluconate aldolase, EC 4.1.2.55
   2-Dehydro-3-deoxy-D-gluconate 6-phosphate -> Glyceraldehyde 3-phosphate + Pyruvate  (cytosol)
   Genes: WP_090272174.1

5. Transaldolase, EC 2.2.1.2
   Glyceraldehyde 3-phosphate + Sedoheptulose 7-phosphate <-> D-Erythrose 4-phosphate + D-Fructose 6-phosphate  (cytosol)
   Genes: WP_090272306.1

6. Sedoheptulose 1,7-bisphosphate D-glyceraldehyde-3-phosphate-lyase, EC 4.1.2.13
   Sedoheptulose 1,7-bisphosphate <-> Dihydroxyacetone phosphate + D-Erythrose 4-phosphate  (cytosol)

7. Transketolase, EC 2.2.1.1
   D-Erythrose 4-phosphate + D-Xylulose 5-phosphate <-> D-Fructose 6-phosphate + Glyceraldehyde 3-phosphate  (cytosol)
   Genes: WP_090274255.1

8. Transketolase, EC 2.2.1.1
   Alpha-D-Ribose 5-phosphate + D-Xylulose 5-phosphate <-> Glyceraldehyde 3-phosphate + Sedoheptulose 7-phosphate  (cytosol)
   Genes: WP_090274255.1

9. Phosphofructokinase (s7p), EC 2.7.1.11
   ATP + Sedoheptulose 7-phosphate -> ADP + H+ + Sedoheptulose 1,7-bisphosphate  (cytosol)
   Genes: WP_090273457.1

10. Glucose 6 phosphate isomerase, EC 5.3.1.9
   D-Glucose 6-phosphate <-> Beta D glucose 6 phosphate  (cytosol)
   Genes: WP_090273110.1

11. Beta-D-Glucose-6-phosphate NADP+ 1-oxoreductase, EC 1.1.1.49
   NADP+ + Beta D glucose 6 phosphate -> 6-phospho-D-glucono-1,5-lactone + H+ + NADPH  (cytosol)
   Genes: WP_090276608.1

12. Ribose-5-phosphate isomerase, EC 5.3.1.6
   Alpha-D-Ribose 5-phosphate <-> D-Ribulose 5-phosphate  (cytosol)
   Genes: WP_090274168.1

13. Ribulose 5-phosphate 3-epimerase, EC 5.1.3.1
   D-Ribulose 5-phosphate <-> D-Xylulose 5-phosphate  (cytosol)
   Genes: WP_090274305.1